Organism: Rattus norvegicus (translated from human by orthology)

Regulation collected from pathway and interaction resources:
1. A0A0G2JSI8 regulates transcription of [this gene product] [HTRIdb; PMID 20610535]

Target: A0A8J8YNE4
Identifier: A0A8J8YNE4